Organism: Candidatus Mikella endobia. Proteins placed by automatic annotation (unreviewed entries).

Other members. Genes: acpP (PMARG_ME00308, A0A143WQU4)

Pathway: KDO(2)-lipid A biosynthesis (glycolipid biosynthesis) in Candidatus Mikella endobia.
